Organism: Streptomyces mimosae. Proteins placed by automatic annotation (unreviewed entries).

Sub-pathway: adenosylcobalamin from cob(II)yrinate a,c-diamide
Step 2 of 7: corrinoid adenosyltransferase (EC 2.5.1.17). Genes: FH607_014970 (A0A5N6A8J0)
  2 cob(II)alamin + reduced [electron-transfer flavoprotein] + 2 ATP = 2 adenosylcob(III)alamin + 2 triphosphate + oxidized [electron-transfer flavoprotein] + 3 H(+) [RHEA:28671]
  2 cob(II)yrinate a,c diamide + reduced [electron-transfer flavoprotein] + 2 ATP = 2 adenosylcob(III)yrinate a,c-diamide + 2 triphosphate + oxidized [electron-transfer flavoprotein] + 3 H(+) [RHEA:11528]
Step 7 of 7: adenosylcobinamide-GDP ribazoletransferase (EC 2.7.8.26). Genes: cobS (FH607_004990, A0A5N6AKM5)
  alpha-ribazole 5'-phosphate + adenosylcob(III)inamide-GDP = adenosylcob(III)alamin 5'-phosphate + GMP + H(+) [RHEA:23560]
  alpha-ribazole + adenosylcob(III)inamide-GDP = adenosylcob(III)alamin + GMP + H(+) [RHEA:16049]

Not placed at a step:
Other members. Genes: cbiE (FH607_021185, A0A5N6A1L4)

Pathway: adenosylcobalamin biosynthesis (cofactor biosynthesis) in Streptomyces mimosae.
